Tetrahydrofolate biosynthesis in Microbotryum intermedium

Class: Cofactor biosynthesis. Proteins placed by automatic annotation (unreviewed entries).

Sub-pathway: 4-aminobenzoate from chorismate
Step 1 of 2: aminodeoxychorismate synthase (EC 2.6.1.85). Genes: BQ2448_3922 (A0A238FGR9)
  chorismate + L-glutamine = 4-amino-4-deoxychorismate + L-glutamate [RHEA:11672]

Sub-pathway: 7,8-dihydrofolate from 2-amino-4-hydroxy-6-hydroxymethyl-7,8-dihydropteridine diphosphate and 4-aminobenzoate
Step 1 of 2: dihydropteroate synthase (EC 2.5.1.15); 2-amino-4-hydroxy-6-hydroxymethyldihydropteridine diphosphokinase (EC 2.7.6.3); dihydroneopterin aldolase (EC 4.1.2.25). Genes: BQ2448_3569 (A0A238FCA1)
  (7,8-dihydropterin-6-yl)methyl diphosphate + 4-aminobenzoate = 7,8-dihydropteroate + diphosphate [RHEA:19949]
  6-hydroxymethyl-7,8-dihydropterin + ATP = (7,8-dihydropterin-6-yl)methyl diphosphate + AMP + H(+) [RHEA:11412]
  7,8-dihydroneopterin = 6-hydroxymethyl-7,8-dihydropterin + glycolaldehyde [RHEA:10540]

Not placed at a step:
Other members. Genes: BQ2448_7508 (A0A238FIG5)
